A KEGG organism pathway
Organism: Acidithiobacillus ferruginosus (Prokaryotes > Bacteria > other Pseudomonadota > Acidithiobacillus)
Genes are placed on KEGG's reference pathway by orthology. The organism may not use every step.
Only part of this genome's gene assignments is listed here.

Reactions:
- 2-Polyprenyl-6-hydroxyphenol => 2-Polyprenyl-6-methoxyphenol. 2-Polyprenyl-6-hydroxyphenol + S-Adenosyl-L-methionine <=> 2-Polyprenyl-6-methoxyphenol + S-Adenosyl-L-homocysteine (R08769, EC 2.1.1.222). Catalysed by 2-polyprenyl-6-hydroxyphenyl methylase / 3-demethylubiquinone-9 3-methyltransferase: ubiG (HF292_007395).
- 3-Demethylubiquinol => Ubiquinol. S-Adenosyl-L-methionine + 3-Demethylubiquinol <=> S-Adenosyl-L-homocysteine + Ubiquinol (R12657, EC 2.1.1.64). Catalysed by 2-polyprenyl-6-hydroxyphenyl methylase / 3-demethylubiquinone-9 3-methyltransferase: ubiG.
- Phylloquinone => Phylloquinol. Phylloquinone + NADH + H+ <=> Phylloquinol + NAD+ (R03816, EC 1.6.5.2). Catalysed by NAD(P)H dehydrogenase (quinone): wrbA (HF292_009945), wrbA (HF292_014435).
- Menaquinone => Menaquinol. Menaquinone + H+ + NADH <=> Menaquinol + NAD+ (R02964, EC 1.6.5.2). Catalysed by NAD(P)H dehydrogenase (quinone): wrbA.

The pathway described above: Ubiquinone and other terpenoid-quinone biosynthesis - Acidithiobacillus ferruginosus
KEGG pathway afer00130
Class: Metabolism > Metabolism of cofactors and vitamins
